# Basal transcription factors - Stylophora pistillata (Smooth Cauliflower Coral)
KEGG pathway spis03022
Organism: Stylophora pistillata (Smooth Cauliflower Coral) (Eukaryotes > Animals > other Eumetazoa > Cnidarians)
The steps and any description are KEGG's general ones. This genome's genes are matched to them by orthology.
Class: Genetic Information Processing > Transcription

[Genes]
  111328836: transcription initiation factor IIA subunit 1-like isoform X1 [K03122]
  111338041: transcription initiation factor IIA subunit 2-like [K03123]
  111324535: transcription initiation factor IIB-like [K03124]
  111324061: TATA-box-binding protein-like [K03120]
  111334430: transcription initiation factor TFIID subunit 1-like [K03125; EC 2.3.1.48, 2.7.11.1]
  111334670: transcription initiation factor TFIID subunit 2-like [K03128]
  111324112: transcription initiation factor TFIID subunit 7-like isoform X1 [K03132]
  111331606: transcription initiation factor TFIID subunit 8-like [K14649]
  111327935: transcription initiation factor TFIID subunit 3-like [K14650]
  111337509: transcription initiation factor TFIID subunit 10-like [K03134]
  111344145: transcription initiation factor TFIID subunit 5-like [K03130]
  111320897: TAF5-like RNA polymerase II p300/CBP-associated factor-associated factor 65 kDa subunit 5L [K03130]
  111346882: transcription initiation factor TFIID subunit 5-like [K03130]
  111329562: transcription initiation factor TFIID subunit 4-like [K03129]
  111342062: transcription initiation factor TFIID subunit 12-like [K03126]
  111343540: TAF6-like RNA polymerase II p300/CBP-associated factor-associated factor 65 kDa subunit 6L [K03131]
  111328435: transcription initiation factor TFIID subunit 6-like [K03131]
  111322816: transcription initiation factor TFIID subunit 11-like isoform X1 [K03135]
  111323647: transcription initiation factor TFIID subunit 13-like [K03127]
  111339645: general transcription factor IIE subunit 1-like [K03136]
  111336718: transcription initiation factor IIE subunit beta-like [K03137]
  111327196: general transcription factor IIF subunit 1-like [K03138]
  111346072: LOW QUALITY PROTEIN: general transcription factor IIF subunit 2-like [K03139; EC 5.6.2.-]
  111346090: general transcription factor IIH subunit 1-like isoform X1 [K03141]
  111328835: general transcription factor IIH subunit 2-like isoform X1 [K03142]
  111331309: general transcription factor IIH subunit 3-like [K03143]
  111327864: general transcription factor IIH subunit 4-like [K03144]
  111325945: LOW QUALITY PROTEIN: TFIIH basal transcription factor complex helicase XPB subunit-like [K10843; EC 5.6.2.4]
  111343497: TFIIH basal transcription factor complex helicase XPD subunit-like isoform X1 [K10844; EC 5.6.2.3]
  111343830: cyclin-dependent kinase 7-like isoform X1 [K02202; EC 2.7.11.22, 2.7.11.23]
  111336733: CDK-activating kinase assembly factor MAT1-like [K10842]
  111335266: cyclin-H-like [K06634]
